MapMan bin: Phytohormone action > abscisic acid > perception and signalling > regulatory protein *(MIW1/XIW1)
Species: Solanum tuberosum
Database: MapMan bin assignment (Mercator4 v7, UniTato)
Identifier: 10.1.2.4
Parent bin: Phytohormone action > abscisic acid > perception and signalling

Genes assigned to this bin (1):
- Soltu.DM.03G034570
